One subsystem of Gut microbiome atlas model msp_0505, a genome-scale metabolic model of unclassified Oscillibacter (metagenomic species pangenome msp_0505): 15 reactions.
The model file names no subsystems; reactions are grouped by the subsystem or pathway that their identifiers have in BiGG, VMH, KEGG or MetaCyc, so a group may be only a fragment of its pathway.

- H2O + Chitobiose -> 2 N-Acetyl-D-glucosamine in the cytosol. Hexosaminidase (EC 3.2.1.52), no gene assigned.
- N-Acetyl-D-glucosamine <-> N-Acetyl-D-mannosamine in the cytosol. N-Acyl-D-glucosamine 2-epimerase (EC 5.1.3.8), no gene assigned.
- Neu5Ac <-> Pyruvate + N-Acetyl-D-mannosamine in the cytosol. N-Acetylneuraminate pyruvate-lyase (EC 4.1.3.3), no gene assigned.
- H2O + N-Acetyl-D-glucosamine 6-phosphate -> Acetate + D-Glucosamine phosphate in the cytosol. N-Acetyl-D-glucosamine-6-phosphate amidohydrolase (EC 3.5.1.25), no gene assigned.
- H2O + D-Glucosamine phosphate <-> NH3 + D-fructose-6-phosphate in the cytosol. D-Glucosamine-6-phosphate ketol-isomerase(deaminating) (EC 3.5.99.6), no gene assigned.
- D-Glucosamine1-phosphate <-> D-Glucosamine phosphate in the cytosol. D-Glucosamine 1-phosphate 1,6-phosphomutase (EC 5.4.2.10, 5.4.2.2), no gene assigned.
- Acetyl-CoA + D-Glucosamine1-phosphate -> CoA + H+ + N-Acetyl-D-glucosamine1-phosphate in the cytosol. Acetyl-CoA:D-glucosamine-1-phosphate N-acetyltransferase (EC 2.3.1.157, 2.3.1.4), no gene assigned.
- UTP + N-Acetyl-D-glucosamine1-phosphate <-> PPi + UDP-N-acetylglucosamine in the cytosol. UTP:N-acetyl-alpha-D-glucosamine-1-phosphate uridylyltransferase (EC 2.7.7.23), no gene assigned.
- UDP-N-acetylglucosamine <-> UDP-N-acetyl-D-mannosamine in the cytosol. UDP-N-acetyl-D-glucosamine 2-epimerase (EC 5.1.3.14), no gene assigned.
- H2O + UDP-N-acetyl-D-mannosamine -> UDP + N-Acetyl-D-mannosamine in the cytosol. rxn01953 (EC 3.1.4.-, 5.1.3.14), no gene assigned.
- H2O + 2 NAD + UDP-N-acetyl-D-mannosamine -> 2 NADH + 3 H+ + UDP-N-acetyl-D-mannosaminouronate in the cytosol. UDP-N-acetyl-D-mannosamine:NAD+ 1-oxidoreductase (EC 1.1.1.-), no gene assigned.
- UDP-N-acetylglucosamine + Phosphoenolpyruvate <-> Phosphate + H+ + UDP-N-acetylglucosamine enolpyruvate in the cytosol. Phosphoenolpyruvate:UDP-N-acetyl-D-glucosamine (EC 2.5.1.7), no gene assigned.
- NADH + H+ + UDP-N-acetylglucosamine enolpyruvate -> NAD + UDP-MurNAc in the cytosol. UDP-N-acetylmuramate:NADP+ oxidoreductase (EC 1.1.1.158), no gene assigned.
- NADPH + H+ + UDP-N-acetylglucosamine enolpyruvate -> NADP + UDP-MurNAc in the cytosol. UDP-N-acetylmuramate:NADP+ oxidoreductase (EC 1.1.1.158), no gene assigned.
- N-Acetylmuramate + Protein N-pros-phosphohistidine <-> Protein histidine + MurNAc 6-phosphate in the cytosol. Protein-N(pai)-phosphohistidine:sugar N(pai)-phosphotransferase (EC 2.7.1.69), no gene assigned.

Subsystem: Amino sugar and nucleotide sugar metabolism